Protein biosynthesis > mRNA quality control > NMD Nonsense-Mediated Decay > SMG1C protein kinase complex > component SMG9
Glycine max, MapMan bin assignment (PLAZA 5.0)

Identifier: 17.3.2.2.3
Parent bin: Protein biosynthesis > mRNA quality control > NMD Nonsense-Mediated Decay > SMG1C protein kinase complex

Genes assigned to this bin (2):
- LOC100793317 (protein SMG9)
- LOC100810369 (protein SMG9)
